Beta-alanine biosynthesis I

Organism: Vitis vinifera
Source: Plant Reactome R-VVN-1119567; GO: beta-alanine biosynthetic process (GO:0019483)

Inferred computationally, by protein orthology, from the curated rice pathway; names of forms and residue numbers follow that pathway's proteins.

Parent pathway: Amino acid biosynthesis

Steps, following the curated links (steps without a link are placed after those that make their inputs):

Reaction 1: Conversion of spermidine to spermine
SPM + H2O2 + 3-aminopropionaldehyde => O2 + SPN + H2O
Location: cytosol
Catalysed by: Vitvi11g00175 [plasma membrane], spermine oxidase activity (EC 1.5.3.16)
Where:
  SPM = spermidine(3+)
  3-aminopropionaldehyde = 3-aminopropanal
  SPN = spermine(4+)

Reaction 2: Conversion of spermine to spermidine
SPN + O2 + H2O => SPM + H2O2 + 3-aminopropionaldehyde
Location: cytosol
Catalysed by: Homologues of PAO6 [plasma membrane], spermine oxidase activity (EC 1.5.3.16)
Where:
  Homologues of PAO6 = any of Vitvi01g00741, Vitvi01g00740, Vitvi01g00742, Vitvi01g00739

Reaction 3: Conversion of spermidine to 1,3-diaminopropane
H2O + hydrogen acceptor + SPM => hydrogen donor + 4-aminobutanal + 1,3-diaminopropane
Location: cytosol
Catalysed by: Homologues of PAO6 [plasma membrane], obsolete spermidine oxidase (propane-1,3-diamine-forming) activity (EC 1.5.3.14)
Where:
  1,3-diaminopropane = trimethylenediamine
Next: step 4

Reaction 4: Conversion of 1,3-diaminopropane to 3-aminopropionaldehyde
1,3-diaminopropane + H2O + O2 => 3-aminopropionaldehyde + NH3 + H2O2
Location: cytosol
Catalysed by: Amine oxidase, primary methylamine oxidase activity (EC 1.4.3.21)
Where:
  Amine oxidase = any of Homologues of Amine oxidase, Vitvi01g00658
  Homologues of Amine oxidase = any of Vitvi05g00481, Vitvi05g00483
Next: step 5

Reaction 5: Conversion of 3-aminopropionaldehyde to beta-alanine
3-aminopropionaldehyde + NAD(P)+ + H2O => b-Ala + NAD(P)H
Location: cytosol
Catalysed by: Homologues of Aldehyde dehydrogenase, aldehyde dehydrogenase (NAD+) activity (EC 1.2.1.3)
Where:
  NAD(P)+ = any of NAD+, NADP+
  b-Ala = beta-alanine zwitterion
  NAD(P)H = any of NADH, NADPH
  Homologues of Aldehyde dehydrogenase = any of Vitvi09g00078, Vitvi11g00066
Leads on, in another pathway, to: Beta-alanine methylation (in Beta-alanine betaine biosynthesis); Beta-alanine betaine biosynthesis

Members (10): Vitvi01g00658, Vitvi01g00739, Vitvi01g00740, Vitvi01g00741, Vitvi01g00742, Vitvi05g00481, Vitvi05g00483, Vitvi09g00078, Vitvi11g00066, Vitvi11g00175